Organism: Thermothelomyces thermophilus ATCC 42464. Proteins placed by automatic annotation (unreviewed entries).

Member: thymidylate synthase (EC 2.1.1.45). Genes: MYCTH_2308073 (G2QJ42)
  dUMP + (6R)-5,10-methylene-5,6,7,8-tetrahydrofolate = 7,8-dihydrofolate + dTMP [RHEA:12104]

Pathway: dTTP biosynthesis (pyrimidine metabolism) in Thermothelomyces thermophilus ATCC 42464.
